One subsystem of Path2Models BMID000000141343, a genome-scale metabolic model of Delftia sp. (strain Cs1-4): 23 reactions and 56 genes.
The model assigns no subsystems; reactions are grouped by the KEGG pathway of their KEGG reaction, so a group may be only a fragment of its pathway. Arrows are two-way because the pipeline did not curate directions.

1. pyruvate:pyruvate acetaldehydetransferase (decarboxylating), EC 2.2.1.6, 4.1.3.18
   H(+) + 2 pyruvate ⇌ CO(2) + 2-acetyllactate  (intracellular)
   Genes: DelCs14_1984 or DelCs14_1985 or DelCs14_4363 or DelCs14_5502 or MetaCyc_GH2F_2014_MONOMER or MetaCyc_GH2F_2013_MONOMER or MetaCyc_GH2F_4437_MONOMER or MetaCyc_GH2F_5585_MONOMER or MetaCyc_GH2F_5647_MONOMER

2. 2,3-Dihydroxy-3-methylbutanoate:NADP+ oxidoreductase (isomerizing), EC 1.1.1.86
   H(+) + 2-acetyllactate + NADPH ⇌ NADP(+) + 2,3-dihydroxy-3-methylbutanoate  (intracellular)
   Genes: DelCs14_1986 or MetaCyc_GH2F_2015_MONOMER

3. 2,3-Dihydroxy-3-methylbutanoate hydro-lyase, EC 4.2.1.9
   2,3-dihydroxy-3-methylbutanoate ⇌ H2O + 3-methyl-2-oxobutanoate  (intracellular)
   Genes: DelCs14_0771 or DelCs14_2902 or DelCs14_3736 or DelCs14_4001 or DelCs14_4212 or MetaCyc_GH2F_788_MONOMER or MetaCyc_GH2F_2954_MONOMER or MetaCyc_GH2F_3790_MONOMER or MetaCyc_GH2F_4063_MONOMER or MetaCyc_GH2F_4286_MONOMER

4. L-Valine:2-oxoglutarate aminotransferase, EC 2.6.1.42, 2.6.1.6
   3-methyl-2-oxobutanoate + L-glutamate ⇌ L-valine zwitterion + 2-oxoglutarate  (intracellular)
   Genes: DelCs14_0324 or DelCs14_1395 or MetaCyc_GH2F_325_MONOMER

5. 5,10-Methylenetetrahydrofolate:3-methyl-2-oxobutanoate hydroxymethyltransferase, EC 2.1.2.11
   (6R)-5,10-methylenetetrahydrofolate + H2O + 3-methyl-2-oxobutanoate ⇌ (6S)-5,6,7,8-tetrahydrofolate + 2-dehydropantoate  (intracellular)
   Genes: DelCs14_4818 or MetaCyc_GH2F_4897_MONOMER

6. (R)-Pantoate:NADP+ 2-oxidoreductase, EC 1.1.1.169
   H(+) + NADPH + 2-dehydropantoate ⇌ NADP(+) + (R)-pantoate  (intracellular)
   Genes: DelCs14_1564 or DelCs14_2312 or DelCs14_4844 or DelCs14_4987 or MetaCyc_GH2F_1589_MONOMER or MetaCyc_GH2F_2359_MONOMER or MetaCyc_GH2F_4923_MONOMER or MetaCyc_GH2F_5067_MONOMER

7. 5,6-Dihydrouracil:NADP+ oxidoreductase, EC 1.3.1.1, 1.3.1.2
   H(+) + uracil + NADPH ⇌ NADP(+) + 5,6-dihydrouracil  (intracellular)
   Genes: MetaCyc_GH2F_3947_MONOMER or MetaCyc_GH2F_3948_MONOMER

8. 5,6-Dihydrouracil amidohydrolase, EC 3.5.2.2
   H2O + 5,6-dihydrouracil ⇌ H(+) + N-carbamoyl-beta-alaninate  (intracellular)
   Genes: DelCs14_3884 or MetaCyc_GH2F_3945_MONOMER

9. N-Carbamoyl-beta-alanine amidohydrolase, EC 3.5.1.6
   2 H(+) + H2O + N-carbamoyl-beta-alaninate ⇌ CO(2) + beta-alanine zwitterion + NH4(+)  (intracellular)

10. (R)-Pantoate:beta-alanine ligase (AMP-forming), EC 6.3.2.1
   H(+) + diphosphate(3-) + AMP + (R)-pantothenate ⇌ beta-alanine zwitterion + ATP + (R)-pantoate  (intracellular)
   Genes: DelCs14_4819 or MetaCyc_GH2F_4898_MONOMER

11. L-aspartate 1-carboxy-lyase (beta-alanine-forming), EC 4.1.1.11, 4.1.1.15
   H(+) + L-aspartate(1-) ⇌ CO(2) + beta-alanine zwitterion  (intracellular)
   Genes: DelCs14_1648 or DelCs14_4805 or MetaCyc_GH2F_1673_MONOMER or MetaCyc_GH2F_4884_MONOMER

12. Pantothenate amidohydrolase, EC 3.5.1.22
   H2O + (R)-pantothenate ⇌ beta-alanine zwitterion + (R)-pantoate  (intracellular)
   Genes: DelCs14_4819

13. N-[(R)-4'-Phosphopantothenoyl]-L-cysteine carboxy-lyase, EC 4.1.1.36
   H(+) + N-[(R)-4-phosphonatopantothenoyl]-L-cysteinate ⇌ CO(2) + D-pantetheine 4'-phosphate  (intracellular)
   Genes: DelCs14_1508 or MetaCyc_GH2F_1533_MONOMER

14. ATP:pantothenate 4'-phosphotransferase, EC 2.7.1.33, 2.7.1.34
   H(+) + D-pantetheine 4'-phosphate + ADP ⇌ pantetheine + ATP  (intracellular)
   Genes: DelCs14_5219

15. ATP:pantetheine-4'-phosphate adenylyltransferase, EC 2.7.7.3
   H(+) + ATP + D-pantetheine 4'-phosphate ⇌ diphosphate(3-) + 3'-dephospho-CoA(2-)  (intracellular)
   Genes: DelCs14_4837 or MetaCyc_GH2F_4916_MONOMER

16. ATP:dephospho-CoA 3'-phosphotransferase, EC 2.7.1.24
   H(+) + CoA + ADP ⇌ ATP + 3'-dephospho-CoA(2-)  (intracellular)
   Genes: DelCs14_1119 or MetaCyc_GH2F_1136_MONOMER

17. Dephospho-CoA nucleotidohydrolase, EC 3.6.1.9
   H2O + 3'-dephospho-CoA(2-) ⇌ 2 H(+) + AMP + D-pantetheine 4'-phosphate  (intracellular)
   Genes: DelCs14_4837

18. [Acyl-carrier-protein] 4'-pantetheine-phosphohydrolase, EC 3.1.4.14
   H2O + holo-[acyl-carrier protein] ⇌ apo-[acyl-carrier protein] + D-pantetheine 4'-phosphate  (intracellular)

19. CoA:apo-[acyl-carrier-protein] pantetheinephosphotransferase, EC 2.7.8.-, 2.7.8.7
   CoA + apo-[acyl-carrier protein] ⇌ adenosine 3',5'-bisphosphate + holo-[acyl-carrier protein]  (intracellular)
   Genes: DelCs14_1358 or DelCs14_2096 or MetaCyc_GH2F_1382_MONOMER or MetaCyc_GH2F_2139_MONOMER

20. (R)-4'-Phosphopantothenate:L-cysteine ligase, EC 6.3.2.5
   H(+) + diphosphate(3-) + AMP + N-[(R)-4-phosphonatopantothenoyl]-L-cysteinate ⇌ ATP + (R)-4'-phosphopantothenate + L-cysteine zwitterion  (intracellular)
   Genes: DelCs14_1508

21. (R)-4'-Phosphopantothenate:L-cysteine ligase, EC 6.3.2.5
   (R)-4'-phosphopantothenate + L-cysteine zwitterion + CTP(3-) ⇌ H(+) + diphosphate(3-) + CMP + N-[(R)-4-phosphonatopantothenoyl]-L-cysteinate  (intracellular)
   Genes: DelCs14_1508 or MetaCyc_GH2F_1533_MONOMER

22. ATP:pantothenate 4'-phosphotransferase, EC 2.7.1.33
   H(+) + N-[(R)-4-phosphonatopantothenoyl]-L-cysteinate + ADP ⇌ ATP + N-[(R)-pantothenoyl]-L-cysteinate  (intracellular)
   Genes: DelCs14_5219

23. ATP:pantothenate 4'-phosphotransferase, EC 2.7.1.33
   H(+) + (R)-4'-phosphopantothenate + ADP ⇌ ATP + (R)-pantothenate  (intracellular)
   Genes: DelCs14_5219 or MetaCyc_GH2F_5301_MONOMER

Genes: DelCs14_3884, MetaCyc_GH2F_3945_MONOMER, DelCs14_0324, DelCs14_1395, MetaCyc_GH2F_325_MONOMER, DelCs14_0771, DelCs14_2902, DelCs14_3736, DelCs14_4001, DelCs14_4212, MetaCyc_GH2F_788_MONOMER, MetaCyc_GH2F_2954_MONOMER, MetaCyc_GH2F_3790_MONOMER, MetaCyc_GH2F_4063_MONOMER, MetaCyc_GH2F_4286_MONOMER, DelCs14_1984, DelCs14_1985, DelCs14_4363, DelCs14_5502, MetaCyc_GH2F_2014_MONOMER, MetaCyc_GH2F_2013_MONOMER, MetaCyc_GH2F_4437_MONOMER, MetaCyc_GH2F_5585_MONOMER, MetaCyc_GH2F_5647_MONOMER, DelCs14_4819, MetaCyc_GH2F_4898_MONOMER, DelCs14_1648, DelCs14_4805, MetaCyc_GH2F_1673_MONOMER, MetaCyc_GH2F_4884_MONOMER, DelCs14_1119, MetaCyc_GH2F_1136_MONOMER, DelCs14_1358, DelCs14_2096, MetaCyc_GH2F_1382_MONOMER, MetaCyc_GH2F_2139_MONOMER, DelCs14_5219, DelCs14_1508, MetaCyc_GH2F_1533_MONOMER, MetaCyc_GH2F_5301_MONOMER, DelCs14_1564, DelCs14_2312, DelCs14_4844, DelCs14_4987, MetaCyc_GH2F_1589_MONOMER, MetaCyc_GH2F_2359_MONOMER, MetaCyc_GH2F_4923_MONOMER, MetaCyc_GH2F_5067_MONOMER, DelCs14_4818, MetaCyc_GH2F_4897_MONOMER, DelCs14_1986, MetaCyc_GH2F_2015_MONOMER, DelCs14_4837, MetaCyc_GH2F_4916_MONOMER, MetaCyc_GH2F_3947_MONOMER, MetaCyc_GH2F_3948_MONOMER

Subsystem: Pantothenate and CoA biosynthesis